EMBL GEMs Acinetobacter bouvetii DSM 14964 CIP 107468: Transport, Inner Membrane (part 2 of 2)
Organism: Acinetobacter bouvetii DSM 14964 CIP 107468
191 reactions and 75 genes.
The model file names no subsystems; reactions are grouped by the subsystem or pathway that their identifiers have in BiGG, VMH, KEGG or MetaCyc, so a group may be only a fragment of its pathway.

106. D-Malate transport via proton symport (2 H) (periplasm)
   2 H+ [periplasm] + D-Malate [periplasm] -> 2 H+ [cytosol] + D-Malate [cytosol]
   Genes: WP_005010993.1

107. Malate transport via proton symport (2 H) (periplasm)
   2 H+ [periplasm] + L-Malate [periplasm] -> 2 H+ [cytosol] + L-Malate [cytosol]
   Genes: WP_005010993.1

108. Methanol reversible transport via diffusion (periplasm)
   Methanol [periplasm] <-> Methanol [cytosol]
   Genes: none (spontaneous)

109. L-methionine transport via ABC system (periplasm)
   ATP [cytosol] + H2O [cytosol] + L-Methionine [periplasm] -> ADP [cytosol] + H+ [cytosol] + L-Methionine [cytosol] + Phosphate [cytosol]
   Genes: (WP_005010874.1 and WP_018572993.1) or (WP_005010866.1 and WP_005010874.1 and WP_018572993.1)

110. S-methylmethionine permease (periplasm)
   H+ [periplasm] + S-Methyl-L-methionine [periplasm] -> H+ [cytosol] + S-Methyl-L-methionine [cytosol]
   Genes: WP_005008445.1

111. Methanesulfonate transport via ABC system (periplasm)
   ATP [cytosol] + H2O [cytosol] + Methanesulfonate [periplasm] -> ADP [cytosol] + H+ [cytosol] + Methanesulfonate [cytosol] + Phosphate [cytosol]
   Genes: (WP_005006559.1 and WP_005006561.1 and WP_005006565.1) or (WP_005006559.1 and WP_005006561.1 and WP_005006567.1)

112. Nicotinic acid transport via proton symport  periplasm
   H+ [periplasm] + Nicotinate [periplasm] -> H+ [cytosol] + Nicotinate [cytosol]

113. Ammonium transport out via K+ antiport (periplasm)
   Potassium [cytosol] + Ammonium [periplasm] -> Ammonium [cytosol] + Potassium [periplasm]
   Genes: WP_005011574.1

114. NMN permease (periplasm)
   NMN [periplasm] -> NMN [cytosol]
   Genes: WP_005010834.1

115. Nitrate transport in via proton symport (periplasm)
   H+ [periplasm] + Nitrate [periplasm] -> H+ [cytosol] + Nitrate [cytosol]
   Genes: WP_005008143.1

116. Oxaloacetate transport via proton symport 2 H  periplasm
   2 H+ [periplasm] + Oxaloacetate [periplasm] -> 2 H+ [cytosol] + Oxaloacetate [cytosol]
   Genes: WP_005010993.1 or WP_005013124.1

117. Orotate transport via proton symport (2 H) (periplasm)
   2 H+ [periplasm] + Orotate [periplasm] -> 2 H+ [cytosol] + Orotate [cytosol]
   Genes: WP_005010993.1

118. Oxalate:Formate antiporter (periplasm)
   Formate [cytosol] + Oxalate [periplasm] <-> Oxalate [cytosol] + Formate [periplasm]

119. Phosphatidate transport via ABC system (n-C12:0, periplasm)
   ATP [cytosol] + H2O [cytosol] + 1,2-didodecanoyl-sn-glycerol 3-phosphate [cytosol] -> ADP [cytosol] + H+ [cytosol] + Phosphate [cytosol] + 1,2-didodecanoyl-sn-glycerol 3-phosphate [periplasm]
   Genes: WP_005009003.1 or WP_005009709.1

120. Phosphatidate transport via ABC system (n-C14:0, periplasm)
   ATP [cytosol] + H2O [cytosol] + 1,2-ditetradecanoyl-sn-glycerol 3-phosphate [cytosol] -> ADP [cytosol] + H+ [cytosol] + Phosphate [cytosol] + 1,2-ditetradecanoyl-sn-glycerol 3-phosphate [periplasm]
   Genes: WP_005009003.1 or WP_005009709.1

121. Phosphatidate transport via ABC system (n-C14:1, periplasm)
   ATP [cytosol] + H2O [cytosol] + 1,2-ditetradec-7-enoyl-sn-glycerol 3-phosphate [cytosol] -> ADP [cytosol] + H+ [cytosol] + Phosphate [cytosol] + 1,2-ditetradec-7-enoyl-sn-glycerol 3-phosphate [periplasm]
   Genes: WP_005009003.1 or WP_005009709.1

122. Phosphatidate transport via ABC system (n-C16:0, periplasm)
   ATP [cytosol] + H2O [cytosol] + 1,2-dihexadecanoyl-sn-glycerol 3-phosphate [cytosol] -> ADP [cytosol] + H+ [cytosol] + Phosphate [cytosol] + 1,2-dihexadecanoyl-sn-glycerol 3-phosphate [periplasm]
   Genes: WP_005009003.1 or WP_005009709.1

123. Phosphatidate transport via ABC system (n-C16:1, periplasm)
   ATP [cytosol] + H2O [cytosol] + 1,2-dihexadec-9-enoyl-sn-glycerol 3-phosphate [cytosol] -> ADP [cytosol] + H+ [cytosol] + Phosphate [cytosol] + 1,2-dihexadec-9-enoyl-sn-glycerol 3-phosphate [periplasm]
   Genes: WP_005009003.1 or WP_005009709.1

124. Phosphatidate transport via ABC system (n-C18:0, periplasm)
   ATP [cytosol] + H2O [cytosol] + 1,2-dioctadecanoyl-sn-glycerol 3-phosphate [cytosol] -> ADP [cytosol] + H+ [cytosol] + Phosphate [cytosol] + 1,2-dioctadecanoyl-sn-glycerol 3-phosphate [periplasm]
   Genes: WP_005009003.1 or WP_005009709.1

125. Phosphatidate transport via ABC system (n-C18:1, periplasm)
   ATP [cytosol] + H2O [cytosol] + 1,2-dioctadec-11-enoyl-sn-glycerol 3-phosphate [cytosol] -> ADP [cytosol] + H+ [cytosol] + Phosphate [cytosol] + 1,2-dioctadec-11-enoyl-sn-glycerol 3-phosphate [periplasm]
   Genes: WP_005009003.1 or WP_005009709.1

126. Phenylacetaldehyde reversible transport via proton symport (periplasm)
   H+ [periplasm] + Phenylacetaldehyde [periplasm] <-> H+ [cytosol] + Phenylacetaldehyde [cytosol]

127. Phenylacetic acid transport via sodium symport MSF
   Sodium [periplasm] + Phenylacetic acid [periplasm] <-> Sodium [cytosol] + Phenylacetic acid [cytosol]
   Genes: WP_005006806.1

128. Phosphatidylethanolamine transport via ABC system (n-C12:0, periplasm)
   ATP [cytosol] + H2O [cytosol] + Phosphatidylethanolamine (didodecanoyl, n-C12:0) [cytosol] -> ADP [cytosol] + H+ [cytosol] + Phosphate [cytosol] + Phosphatidylethanolamine (didodecanoyl, n-C12:0) [periplasm]
   Genes: WP_005009003.1 or WP_005009709.1

129. Phosphatidylethanolamine transport via ABC system (n-C14:0, periplasm)
   ATP [cytosol] + H2O [cytosol] + Phosphatidylethanolamine (ditetradecanoyl, n-C14:0) [cytosol] -> ADP [cytosol] + H+ [cytosol] + Phosphate [cytosol] + Phosphatidylethanolamine (ditetradecanoyl, n-C14:0) [periplasm]
   Genes: WP_005009003.1 or WP_005009709.1

130. Phosphatidylethanolamine transport via ABC system (n-C14:1, periplasm)
   ATP [cytosol] + H2O [cytosol] + Phosphatidylethanolamine (ditetradec-7-enoyl, n-C14:1) [cytosol] -> ADP [cytosol] + H+ [cytosol] + Phosphate [cytosol] + Phosphatidylethanolamine (ditetradec-7-enoyl, n-C14:1) [periplasm]
   Genes: WP_005009003.1 or WP_005009709.1

131. Phosphatidylethanolamine transport via ABC system (n-C16:0, periplasm)
   ATP [cytosol] + H2O [cytosol] + Phosphatidylethanolamine (dihexadecanoyl, n-C16:0) [cytosol] -> ADP [cytosol] + H+ [cytosol] + Phosphate [cytosol] + Phosphatidylethanolamine (dihexadecanoyl, n-C16:0) [periplasm]
   Genes: WP_005009003.1 or WP_005009709.1

132. Phosphatidylethanolamine transport via ABC system (n-C16:1, periplasm)
   ATP [cytosol] + H2O [cytosol] + Phosphatidylethanolamine (dihexadec-9enoyl, n-C16:1) [cytosol] -> ADP [cytosol] + H+ [cytosol] + Phosphate [cytosol] + Phosphatidylethanolamine (dihexadec-9enoyl, n-C16:1) [periplasm]
   Genes: WP_005009003.1 or WP_005009709.1

133. Phosphatidylethanolamine transport via ABC system (n-C18:0, periplasm)
   ATP [cytosol] + H2O [cytosol] + Phosphatidylethanolamine (dioctadecanoyl, n-C18:0) [cytosol] -> ADP [cytosol] + H+ [cytosol] + Phosphate [cytosol] + Phosphatidylethanolamine (dioctadecanoyl, n-C18:0) [periplasm]
   Genes: WP_005009003.1 or WP_005009709.1

134. Phosphatidylethanolamine transport via ABC system (n-C18:1, periplasm)
   ATP [cytosol] + H2O [cytosol] + Phosphatidylethanolamine (dioctadec-11-enoyl, n-C18:1) [cytosol] -> ADP [cytosol] + H+ [cytosol] + Phosphate [cytosol] + Phosphatidylethanolamine (dioctadec-11-enoyl, n-C18:1) [periplasm]
   Genes: WP_005009003.1 or WP_005009709.1

135. Phosphatidylglycerol transport via ABC system (n-C12:0, periplasm)
   ATP [cytosol] + H2O [cytosol] + Phosphatidylglycerol (didodecanoyl, n-C12:0) [cytosol] -> ADP [cytosol] + H+ [cytosol] + Phosphate [cytosol] + Phosphatidylglycerol (didodecanoyl, n-C12:0) [periplasm]
   Genes: WP_005009003.1 or WP_005009709.1

136. Phosphatidylglycerol transport via ABC system (n-C14:0, periplasm)
   ATP [cytosol] + H2O [cytosol] + Phosphatidylglycerol (ditetradecanoyl, n-C14:0) [cytosol] -> ADP [cytosol] + H+ [cytosol] + Phosphate [cytosol] + Phosphatidylglycerol (ditetradecanoyl, n-C14:0) [periplasm]
   Genes: WP_005009003.1 or WP_005009709.1

137. Phosphatidylglycerol transport via ABC system (n-C14:1, periplasm)
   ATP [cytosol] + H2O [cytosol] + Phosphatidylglycerol (ditetradec-7-enoyl, n-C14:1) [cytosol] -> ADP [cytosol] + H+ [cytosol] + Phosphate [cytosol] + Phosphatidylglycerol (ditetradec-7-enoyl, n-C14:1) [periplasm]
   Genes: WP_005009003.1 or WP_005009709.1

138. Phosphatidylglycerol transport via ABC system (n-C16:0, periplasm)
   ATP [cytosol] + H2O [cytosol] + Phosphatidylglycerol (dihexadecanoyl, n-C16:0) [cytosol] -> ADP [cytosol] + H+ [cytosol] + Phosphate [cytosol] + Phosphatidylglycerol (dihexadecanoyl, n-C16:0) [periplasm]
   Genes: WP_005009003.1 or WP_005009709.1

139. Phosphatidylglycerol transport via ABC system (n-C16:1, periplasm)
   ATP [cytosol] + H2O [cytosol] + Phosphatidylglycerol (dihexadec-9-enoyl, n-C16:1) [cytosol] -> ADP [cytosol] + H+ [cytosol] + Phosphate [cytosol] + Phosphatidylglycerol (dihexadec-9-enoyl, n-C16:1) [periplasm]
   Genes: WP_005009003.1 or WP_005009709.1

140. Phosphatidylglycerol transport via ABC system (n-C18:0, periplasm)
   ATP [cytosol] + H2O [cytosol] + Phosphatidylglycerol (dioctadecanoyl, n-C18:0) [cytosol] -> ADP [cytosol] + H+ [cytosol] + Phosphate [cytosol] + Phosphatidylglycerol (dioctadecanoyl, n-C18:0) [periplasm]
   Genes: WP_005009003.1 or WP_005009709.1

141. Phosphatidylglycerol transport via ABC system (n-C18:1, periplasm)
   ATP [cytosol] + H2O [cytosol] + Phosphatidylglycerol (dioctadec-11-enoyl, n-C18:1) [cytosol] -> ADP [cytosol] + H+ [cytosol] + Phosphate [cytosol] + Phosphatidylglycerol (dioctadec-11-enoyl, n-C18:1) [periplasm]
   Genes: WP_005009003.1 or WP_005009709.1

142. Phosphatidylglycerophosphate transport via ABC system (n-C12:0, periplasm)
   ATP [cytosol] + H2O [cytosol] + Phosphatidylglycerophosphate (didodecanoyl, n-C12:0) [cytosol] -> ADP [cytosol] + H+ [cytosol] + Phosphate [cytosol] + Phosphatidylglycerophosphate (didodecanoyl, n-C12:0) [periplasm]
   Genes: WP_005009003.1 or WP_005009709.1

143. Phosphatidylglycerophosphate transport via ABC system (n-C14:0, periplasm)
   ATP [cytosol] + H2O [cytosol] + Phosphatidylglycerophosphate (ditetradecanoyl, n-C14:0) [cytosol] -> ADP [cytosol] + H+ [cytosol] + Phosphate [cytosol] + Phosphatidylglycerophosphate (ditetradecanoyl, n-C14:0) [periplasm]
   Genes: WP_005009003.1 or WP_005009709.1

144. Phosphatidylglycerophosphate transport via ABC system (n-C14:1, periplasm)
   ATP [cytosol] + H2O [cytosol] + Phosphatidylglycerophosphate (ditetradec-7-enoyl, n-C14:1) [cytosol] -> ADP [cytosol] + H+ [cytosol] + Phosphate [cytosol] + Phosphatidylglycerophosphate (ditetradec-7-enoyl, n-C14:1) [periplasm]
   Genes: WP_005009003.1 or WP_005009709.1

145. Phosphatidylglycerophosphate transport via ABC system (n-C16:0, periplasm)
   ATP [cytosol] + H2O [cytosol] + Phosphatidylglycerophosphate (dihexadecanoyl, n-C16:0) [cytosol] -> ADP [cytosol] + H+ [cytosol] + Phosphate [cytosol] + Phosphatidylglycerophosphate (dihexadecanoyl, n-C16:0) [periplasm]
   Genes: WP_005009003.1 or WP_005009709.1

146. Phosphatidylglycerophosphate transport via ABC system (n-C16:1, periplasm)
   ATP [cytosol] + H2O [cytosol] + Phosphatidylglycerophosphate (dihexadec-9-enoyl, n-C16:1) [cytosol] -> ADP [cytosol] + H+ [cytosol] + Phosphate [cytosol] + Phosphatidylglycerophosphate (dihexadec-9-enoyl, n-C16:1) [periplasm]
   Genes: WP_005009003.1 or WP_005009709.1

147. Phosphatidylglycerophosphate transport via ABC system (n-C18:0, periplasm)
   ATP [cytosol] + H2O [cytosol] + Phosphatidylglycerophosphate (dioctadecanoyl, n-C18:0) [cytosol] -> ADP [cytosol] + H+ [cytosol] + Phosphate [cytosol] + Phosphatidylglycerophosphate (dioctadecanoyl, n-C18:0) [periplasm]
   Genes: WP_005009003.1 or WP_005009709.1

148. Phosphatidylglycerophosphate transport via ABC system (n-C18:1, periplasm)
   ATP [cytosol] + H2O [cytosol] + Phosphatidylglycerophosphate (dioctadec-11-enoyl, n-C18:1) [cytosol] -> ADP [cytosol] + H+ [cytosol] + Phosphate [cytosol] + Phosphatidylglycerophosphate (dioctadec-11-enoyl, n-C18:1) [periplasm]
   Genes: WP_005009003.1 or WP_005009709.1

149. L-phenylalanine reversible transport via proton symport (periplasm)
   H+ [periplasm] + L-Phenylalanine [periplasm] <-> H+ [cytosol] + L-Phenylalanine [cytosol]
   Genes: WP_005009697.1 or WP_005010132.1 or WP_005011614.1 or WP_005011690.1

150. Na+/Propionate symporter (periplasm)
   Sodium [periplasm] + Propionate (n-C3:0) [periplasm] -> Sodium [cytosol] + Propionate (n-C3:0) [cytosol]
   Genes: WP_005011600.1

151. Propanol transport in via proton symport (periplasm)
   H+ [periplasm] + 1-Propanol [periplasm] -> H+ [cytosol] + 1-Propanol [cytosol]

152. 3-phenylpropionate transport via proton symport, reversible (periplasm)
   H+ [periplasm] + Phenylpropanoate [periplasm] <-> H+ [cytosol] + Phenylpropanoate [cytosol]
   Genes: WP_005010088.1

153. L-Prolinylglycine (Pro-Gly) transport via ABC system (periplasm)
   ATP [cytosol] + H2O [cytosol] + L-Prolinylglycine [periplasm] -> ADP [cytosol] + H+ [cytosol] + Phosphate [cytosol] + L-Prolinylglycine [cytosol]

154. L-proline reversible transport via proton symport (periplasm)
   H+ [periplasm] + L-Proline [periplasm] <-> H+ [cytosol] + L-Proline [cytosol]
   Genes: WP_005008131.1 or WP_005011093.1

155. Na+/Proline-L symporter (periplasm)
   Sodium [periplasm] + L-Proline [periplasm] -> Sodium [cytosol] + L-Proline [cytosol]
   Genes: WP_005011600.1

156. Putrescine/ornithine antiporter (periplasm)
   Ornithine [cytosol] + Putrescine [periplasm] <-> Putrescine [cytosol] + Ornithine [periplasm]

157. Putrescine transport in via proton symport
   H+ [periplasm] + Putrescine [periplasm] -> H+ [cytosol] + Putrescine [cytosol]
   Genes: WP_005011509.1

158. Pyridoxamine import
   Pyridoxamine [periplasm] -> Pyridoxamine [cytosol]

159. Pyridoxine import
   Pyridoxine [periplasm] -> Pyridoxine [cytosol]

160. Salmochelin S4 transport via ABC system periplasm
   ATP [cytosol] + H2O [cytosol] + Salmochelin-S4 [cytosol] -> ADP [cytosol] + H+ [cytosol] + Phosphate [cytosol] + Salmochelin-S4 [periplasm]
   Genes: WP_005010841.1

161. L-serine via sodium symport (periplasm)
   Sodium [periplasm] + L-Serine [periplasm] -> Sodium [cytosol] + L-Serine [cytosol]
   Genes: WP_005009740.1

162. Shikimate transport in via proton symport (periplasm)
   H+ [periplasm] + Shikimate [periplasm] -> H+ [cytosol] + Shikimate [cytosol]
   Genes: WP_005010810.1 or WP_005012180.1

163. Sulfite transport via ABC system (periplasm)
   ATP [cytosol] + H2O [cytosol] + Sulfite [periplasm] -> ADP [cytosol] + H+ [cytosol] + Phosphate [cytosol] + Sulfite [cytosol]
   Genes: WP_005008732.1 and WP_005008735.1 and WP_005008737.1 and WP_005013231.1

164. Spermidine transport out via proton antiport (periplasm)
   Spermidine [cytosol] + H+ [periplasm] -> H+ [cytosol] + Spermidine [periplasm]
   Genes: WP_005009106.1 or (WP_005009106.1 and WP_005009806.1)

165. Succinate transport via proton symport (2 H) (periplasm)
   2 H+ [periplasm] + Succinate [periplasm] -> 2 H+ [cytosol] + Succinate [cytosol]
   Genes: WP_005010993.1

166. Sucrose transport via PEP:Pyr  (periplasm)
   Phosphoenolpyruvate [cytosol] + Sucrose [periplasm] -> Pyruvate [cytosol] + Sucrose 6-phosphate [cytosol]

167. Sulfoacetate transport via ABC system (periplasm)
   ATP [cytosol] + H2O [cytosol] + Sulfoacetate [periplasm] -> ADP [cytosol] + H+ [cytosol] + Phosphate [cytosol] + Sulfoacetate [cytosol]
   Genes: WP_005006559.1 and WP_005006561.1 and WP_005006565.1

168. D Tartrate facilitated transport periplasm
   D-tartrate [periplasm] <-> D-tartrate [cytosol]

169. Taurine transport via ABC system (periplasm), EC 3.6.3.36
   ATP [cytosol] + H2O [cytosol] + Taurine [periplasm] -> ADP [cytosol] + H+ [cytosol] + Phosphate [cytosol] + Taurine [cytosol]
   Genes: WP_005006559.1 and WP_005006561.1 and WP_005006567.1

170. Thymidine transport in via proton symport (periplasm)
   H+ [periplasm] + Thymidine [periplasm] <-> H+ [cytosol] + Thymidine [cytosol]

171. Toluene transport via diffusion
   Toluene [periplasm] <-> Toluene [cytosol]

172. L-tryptophan reversible transport via proton symport (periplasm)
   H+ [periplasm] + L-Tryptophan [periplasm] <-> H+ [cytosol] + L-Tryptophan [cytosol]
   Genes: WP_005010132.1 or WP_005011690.1

173. L-tyrosine reversible transport via proton symport (periplasm)
   H+ [periplasm] + L-Tyrosine [periplasm] <-> H+ [cytosol] + L-Tyrosine [cytosol]
   Genes: WP_005009697.1 or WP_005010132.1 or WP_005011614.1 or WP_005011690.1

174. UHBZ1t LPAREN pp RPAREN
   H+ [periplasm] + 4-Hydroxybenzoate [periplasm] <-> 4-Hydroxybenzoate [cytosol] + H+ [cytosol]
   Genes: WP_005011160.1

175. Uracil transport in via proton symport (periplasm)
   H+ [periplasm] + Uracil [periplasm] -> H+ [cytosol] + Uracil [cytosol]
   Genes: WP_005008799.1

176. Urea transport via facilitate diffusion (periplasm)
   Urea [periplasm] <-> Urea [cytosol]

177. Uridine transport in via proton symport (periplasm)
   H+ [periplasm] + Uridine [periplasm] <-> H+ [cytosol] + Uridine [cytosol]

178. L-valine reversible transport via proton symport (periplasm)
   H+ [periplasm] + L-Valine [periplasm] <-> H+ [cytosol] + L-Valine [cytosol]
   Genes: WP_005009262.1 or (WP_005010883.1 and WP_005010885.1)

179. Vanillateproton symport transport
   H+ [periplasm] + Vanillate [periplasm] <-> H+ [cytosol] + Vanillate [cytosol]

180. Xanthine transport in via proton symport (periplasm)
   H+ [periplasm] + Xanthine [periplasm] -> H+ [cytosol] + Xanthine [cytosol]
   Genes: WP_005007834.1

181. Xanthosine transport via proton symport (periplasm)
   H+ [periplasm] + Xanthosine [periplasm] <-> H+ [cytosol] + Xanthosine [cytosol]

182. Arginine/agmatine antiport (periplasm)
   Agmatine [cytosol] + L-Arginine [periplasm] <-> L-Arginine [cytosol] + Agmatine [periplasm]

183. L-arginine transport out via proton antiport (cytoplasm to periplasm)
   L-Arginine [cytosol] + H+ [periplasm] -> H+ [cytosol] + L-Arginine [periplasm]
   Genes: WP_005008700.1

184. Arsenate reversible transport via symport (periplasm)
   H+ [periplasm] + Arsenate [periplasm] <-> Arsenate [cytosol] + H+ [cytosol]

185. Arsenate transporter via sodium antiport (periplasm)
   Arsenate [cytosol] + Sodium [periplasm] -> Sodium [cytosol] + Arsenate [periplasm]
   Genes: WP_005011045.1

186. L-lysine transport in via proton symport (periplasm)
   H+ [periplasm] + L-Lysine [periplasm] -> H+ [cytosol] + L-Lysine [cytosol]
   Genes: WP_005007828.1

187. L-lysine transport out via proton antiport (cytoplasm to periplasm)
   L-Lysine [cytosol] + H+ [periplasm] -> H+ [cytosol] + L-Lysine [periplasm]
   Genes: WP_005008589.1 or WP_005008700.1

188. Melibiose transport in via symport (periplasm)
   H+ [periplasm] + Melibiose [periplasm] -> H+ [cytosol] + Melibiose [cytosol]

189. Melibiose transport in via antiport (periplasm)
   Melibiose [cytosol] + H+ [periplasm] -> H+ [cytosol] + Melibiose [periplasm]
   Genes: WP_005006513.1

190. L-threonine efflux transport via proton antiport (periplasm)
   L-Threonine [cytosol] + H+ [periplasm] -> H+ [cytosol] + L-Threonine [periplasm]
   Genes: WP_005010482.1 or WP_005013124.1

191. L-threonine  via sodium symport (periplasm)
   Sodium [periplasm] + L-Threonine [periplasm] -> Sodium [cytosol] + L-Threonine [cytosol]
   Genes: WP_005009740.1